DTMP biosynthesis via salvage pathway in Podarcis muralis

Class: Pyrimidine metabolism. Proteins placed by automatic annotation (unreviewed entries).

Sub-pathway: dTMP from thymine
Step 1 of 2: thymidine phosphorylase (EC 2.4.2.4); pyrimidine-nucleoside phosphorylase (EC 2.4.2.2). Genes: TYMP (A0A670JF62)
  thymidine + phosphate = 2-deoxy-alpha-D-ribose 1-phosphate + thymine [RHEA:16037]
